D-xylose degradation in Phaeoacremonium minimum UCRPA7

Class: Carbohydrate metabolism. Proteins placed by automatic annotation (unreviewed entries).

Other members. Genes: UCRPA7_3687 (R8BMY1)
